A KEGG organism pathway
Organism: Acinetobacter tibetensis (Prokaryotes > Bacteria > other Gammaproteobacteria > Acinetobacter)
Derived from the reference map by orthology, which does not show that the pathway is active here.

## Reaction sequence 1 (genes listed for only part of it)
1. L-Leucine <=> 4-Methyl-2-oxopentanoate. L-Leucine + 2-Oxoglutarate <=> 4-Methyl-2-oxopentanoate + L-Glutamate (R01090, EC 2.6.1.42). Catalysed by branched-chain amino acid aminotransferase: M5E07_13615.
2. 4-Methyl-2-oxopentanoate + Enzyme N6-(lipoyl)lysine => [Dihydrolipoyllysine-residue (2-methylpropanoyl)transferase] S-(3-methylbutanoyl)dihydrolipoyllysine. Reaction R07601 then R07602. No gene is listed for this step.
3. [Dihydrolipoyllysine-residue (2-methylpropanoyl)transferase] S-(3-methylbutanoyl)dihydrolipoyllysine => 3-Methylbutanoyl-CoA + Enzyme N6-(dihydrolipoyl)lysine. Reaction R04097. No gene is listed for this step.
4. Enzyme N6-(dihydrolipoyl)lysine => Enzyme N6-(lipoyl)lysine. Enzyme N6-(dihydrolipoyl)lysine + NAD+ <=> Enzyme N6-(lipoyl)lysine + NADH + H+ (R07618, EC 1.8.1.4). Catalysed by dihydrolipoyl dehydrogenase: M5E07_02140, lpdA (M5E07_08460), lpdA (M5E07_11800).
5. From the product of step 3: 3-Methylbutanoyl-CoA => 3-Methylcrotonyl-CoA. 3-Methylbutanoyl-CoA + FAD <=> 3-Methylcrotonyl-CoA + FADH2 (R04095, EC 1.3.8.4, 1.3.8.7). Catalysed by acyl-CoA dehydrogenase: M5E07_07815, M5E07_08205, M5E07_08820; isovaleryl-CoA dehydrogenase: M5E07_08035.
6. 3-Methylcrotonyl-CoA => 3-Methylglutaconyl-CoA. ATP + 3-Methylcrotonyl-CoA + HCO3- <=> ADP + Orthophosphate + 3-Methylglutaconyl-CoA (R04138, EC 6.4.1.4). Catalysed by 3-methylcrotonyl-CoA carboxylase alpha subunit: M5E07_08020; 3-methylcrotonyl-CoA carboxylase beta subunit: M5E07_08030.
7. 3-Methylglutaconyl-CoA <=> (S)-3-Hydroxy-3-methylglutaryl-CoA. (S)-3-Hydroxy-3-methylglutaryl-CoA <=> 3-Methylglutaconyl-CoA + H2O (R02085, EC 4.2.1.18). Catalysed by methylglutaconyl-CoA hydratase: M5E07_08025.
8. (S)-3-Hydroxy-3-methylglutaryl-CoA => Acetoacetate. (S)-3-Hydroxy-3-methylglutaryl-CoA <=> Acetyl-CoA + Acetoacetate (R01360, EC 4.1.3.4). Catalysed by hydroxymethylglutaryl-CoA lyase: M5E07_08015.

## Further reactions
(S)-2-Methylbutanoyl-CoA => 2-Methylbut-2-enoyl-CoA. (S)-2-Methylbutanoyl-CoA + Acceptor <=> 2-Methylbut-2-enoyl-CoA + Reduced acceptor (R03172, EC 1.3.8.1, 1.3.8.7). Catalysed by butyryl-CoA dehydrogenase: M5E07_00905; acyl-CoA dehydrogenase: M5E07_07815, M5E07_08205, M5E07_08820.
2-Methylbut-2-enoyl-CoA => (2S,3S)-3-Hydroxy-2-methylbutanoyl-CoA. (2S,3S)-3-Hydroxy-2-methylbutanoyl-CoA <=> 2-Methylbut-2-enoyl-CoA + H2O (R04204, EC 4.2.1.17). Catalysed by enoyl-CoA hydratase: M5E07_00910, M5E07_03780; 3-hydroxyacyl-CoA dehydrogenase / enoyl-CoA hydratase / 3-hydroxybutyryl-CoA epimerase: M5E07_13190; 3-hydroxyacyl-CoA dehydrogenase / enoyl-CoA hydratase / 3-hydroxybutyryl-CoA epimerase / enoyl-CoA isomerase: fadB (M5E07_14725).
(2S,3S)-3-Hydroxy-2-methylbutanoyl-CoA <=> 2-Methylacetoacetyl-CoA. (2S,3S)-3-Hydroxy-2-methylbutanoyl-CoA + NAD+ <=> 2-Methylacetoacetyl-CoA + NADH + H+ (R04203, EC 1.1.1.35). Catalysed by 3-hydroxyacyl-CoA dehydrogenase / enoyl-CoA hydratase / 3-hydroxybutyryl-CoA epimerase: M5E07_13190; 3-hydroxyacyl-CoA dehydrogenase / enoyl-CoA hydratase / 3-hydroxybutyryl-CoA epimerase / enoyl-CoA isomerase: fadB.
2-Methylacetoacetyl-CoA => Propanoyl-CoA + Acetyl-CoA. Propanoyl-CoA + Acetyl-CoA <=> CoA + 2-Methylacetoacetyl-CoA (R00927, EC 2.3.1.16). Catalysed by acetyl-CoA acyltransferase: fadA (M5E07_14730).
Acetyl-CoA <=> Acetoacetyl-CoA. 2 Acetyl-CoA <=> CoA + Acetoacetyl-CoA (R00238, EC 2.3.1.16, 2.3.1.9). Catalysed by acetyl-CoA C-acetyltransferase: M5E07_07310, M5E07_11085, M5E07_13130, M5E07_13185; acetyl-CoA acyltransferase: fadA.
2-Methylpropanoyl-CoA => 2-Methylprop-2-enoyl-CoA. 2-Methylpropanoyl-CoA + Acceptor <=> 2-Methylprop-2-enoyl-CoA + Reduced acceptor (R02661, EC 1.3.8.1, 1.3.8.7). Catalysed by butyryl-CoA dehydrogenase: M5E07_00905; acyl-CoA dehydrogenase: M5E07_07815, M5E07_08205, M5E07_08820.
2-Methylprop-2-enoyl-CoA => (S)-3-Hydroxyisobutyryl-CoA. 2-Methylprop-2-enoyl-CoA + H2O <=> (S)-3-Hydroxyisobutyryl-CoA (R04224, EC 4.2.1.17). Catalysed by enoyl-CoA hydratase: M5E07_00910, M5E07_03780; 3-hydroxyacyl-CoA dehydrogenase / enoyl-CoA hydratase / 3-hydroxybutyryl-CoA epimerase: M5E07_13190; 3-hydroxyacyl-CoA dehydrogenase / enoyl-CoA hydratase / 3-hydroxybutyryl-CoA epimerase / enoyl-CoA isomerase: fadB.
(S)-3-Hydroxyisobutyrate <=> (S)-Methylmalonate semialdehyde. (S)-3-Hydroxyisobutyrate + NAD+ <=> (S)-Methylmalonate semialdehyde + NADH + H+ (R05066, EC 1.1.1.31). Catalysed by 3-hydroxyisobutyrate dehydrogenase: mmsB (M5E07_00895), M5E07_07580, M5E07_08005.
3-Methylcrotonyl-CoA <=> 3-Hydroxyisovaleryl-CoA. 3-Hydroxyisovaleryl-CoA <=> 3-Methylcrotonyl-CoA + H2O (R04137, EC 4.2.1.17). Catalysed by enoyl-CoA hydratase: M5E07_00910, M5E07_03780; 3-hydroxyacyl-CoA dehydrogenase / enoyl-CoA hydratase / 3-hydroxybutyryl-CoA epimerase: M5E07_13190; 3-hydroxyacyl-CoA dehydrogenase / enoyl-CoA hydratase / 3-hydroxybutyryl-CoA epimerase / enoyl-CoA isomerase: fadB.
Acetoacetate <=> Acetoacetyl-CoA. Succinyl-CoA + Acetoacetate <=> Succinate + Acetoacetyl-CoA (R00410, EC 2.8.3.5). Catalysed by 3-oxoacid CoA-transferase subunit A: M5E07_11075; 3-oxoacid CoA-transferase subunit B: M5E07_11080.
L-Valine <=> 3-Methyl-2-oxobutanoic acid. L-Valine + 2-Oxoglutarate <=> 3-Methyl-2-oxobutanoic acid + L-Glutamate (R01214, EC 2.6.1.42). Catalysed by branched-chain amino acid aminotransferase: M5E07_13615.
2-Methyl-3-oxopropanoate => Propanoyl-CoA. 2-Methyl-3-oxopropanoate + CoA + NAD+ <=> Propanoyl-CoA + CO2 + NADH + H+ (R00922, EC 1.2.1.27). Catalysed by malonate-semialdehyde dehydrogenase (acetylating) / methylmalonate-semialdehyde dehydrogenase: M5E07_00890.
L-Isoleucine <=> (S)-3-Methyl-2-oxopentanoic acid. L-Isoleucine + 2-Oxoglutarate <=> (S)-3-Methyl-2-oxopentanoic acid + L-Glutamate (R02199, EC 2.6.1.42). Catalysed by branched-chain amino acid aminotransferase: M5E07_13615.

This pathway is Valine, leucine and isoleucine degradation - Acinetobacter tibetensis.
KEGG pathway atz00280
Class: Metabolism > Amino acid metabolism
